GDP-L-fucose biosynthesis via de novo pathway in Ferriphaselus amnicola

Class: Nucleotide-sugar biosynthesis. Proteins placed by automatic annotation (unreviewed entries).

Sub-pathway: GDP-L-fucose from GDP-alpha-D-mannose
Step 2 of 2: GDP-L-fucose synthase (EC 1.1.1.271). Genes: fcl (OYT1_ch1483, A0A2Z6GC80)
  GDP-beta-L-fucose + NADP(+) = GDP-4-dehydro-alpha-D-rhamnose + NADPH + H(+) [RHEA:18885]
